A KEGG organism pathway
Organism: Streptococcus intermedius JTH08 (Prokaryotes > Bacteria > Bacilli > Streptococcus)
Genes are placed on KEGG's reference pathway by orthology. The organism may not use every step.

Genes:
- rpsA (SCIM_0827): 30S ribosomal protein S1 [K02945]
- rpsB (SCIM_0103): 30S ribosomal protein S2 [K02967]
- rpsC (SCIM_1549): 30S ribosomal protein S3 [K02982]
- rpsD (SCIM_1675): 30S ribosomal protein S4 [K02986]
- rpsE (SCIM_1538): 30S ribosomal protein S5 [K02988]
- rpsF (SCIM_0257): 30S ribosomal protein S6 [K02990]
- rpsG (SCIM_0152): 30S ribosomal protein S7 [K02992]
- rpsH (SCIM_1541): 30S ribosomal protein S8 [K02994]
- rpsI (SCIM_1372): 30S ribosomal protein S9 [K02996]
- rpsJ (SCIM_1556): 30S ribosomal protein S10 [K02946]
- rpsK (SCIM_1530): 30S ribosomal protein S11 [K02948]
- rpsL (SCIM_0151): 30S ribosomal protein S12 [K02950]
- rpsM (SCIM_1531): 30S ribosomal protein S13 [K02952]
- rpsN (SCIM_1542): 30S ribosomal protein S14 [K02954]
- rpsO (SCIM_1386): 30S ribosomal protein S15 [K02956]
- rpsP (SCIM_0891): 30S ribosomal protein S16 [K02959]
- rpsQ (SCIM_1546): 30S ribosomal protein S17 [K02961]
- rpsR (SCIM_0259): 30S ribosomal protein S18 [K02963]
- rpsS (SCIM_1551): 30S ribosomal protein S19 [K02965]
- rpsT (SCIM_0788): 30S ribosomal protein S20 [K02968]
- rpsU (SCIM_0880): 30S ribosomal protein S21 [K02970]
- rplA (SCIM_0488): 50S ribosomal protein L1 [K02863]
- rplB (SCIM_1552): 50S ribosomal protein L2 [K02886]
- rplC (SCIM_1555): 50S ribosomal protein L3 [K02906]
- rplD (SCIM_1554): 50S ribosomal protein L4 [K02926]
- rplE (SCIM_1543): 50S ribosomal protein L5 [K02931]
- rplF (SCIM_1540): 50S ribosomal protein L6 [K02933]
- rplL (SCIM_0967): 50S ribosomal protein L7/L12 [K02935]
- rplI (SCIM_1678): 50S ribosomal protein L9 [K02939]
- rplJ (SCIM_0968): 50S ribosomal protein L10 [K02864]
- rplK (SCIM_0487): 50S ribosomal protein L11 [K02867]
- rplM (SCIM_1373): 50S ribosomal protein L13 [K02871]
- rplN (SCIM_1545): 50S ribosomal protein L14 [K02874]
- rplO (SCIM_1536): 50S ribosomal protein L15 [K02876]
- rplP (SCIM_1548): 50S ribosomal protein L16 [K02878]
- rplQ (SCIM_1528): 50S ribosomal protein L17 [K02879]
- rplR (SCIM_1539): 50S ribosomal protein L18 [K02881]
- rplS (SCIM_0781): 50S ribosomal protein L19 [K02884]
- rplT (SCIM_0989): 50S ribosomal protein L20 [K02887]
- rplU (SCIM_0693): 50S ribosomal protein L21 [K02888]
- rplV (SCIM_1550): 50S ribosomal protein L22 [K02890]
- rplW (SCIM_1553): 50S ribosomal protein L23 [K02892]
- rplX (SCIM_1544): 50S ribosomal protein L24 [K02895]
- rpmA (SCIM_0695): 50S ribosomal protein L27 [K02899]
- rpmB (SCIM_0328): 50S ribosomal protein L28 [K02902]
- rpmC (SCIM_1547): 50S ribosomal protein L29 [K02904]
- rpmD (SCIM_1537): 50S ribosomal protein L30 [K02907]
- rpmE (SCIM_1136): 50S ribosomal protein L31 [K02909]
- rpmF (SCIM_1638): 50S ribosomal protein L32 [K02911]
- rpmH (SCIM_0139): 50S ribosomal protein L34 [K02914]
- rpmI (SCIM_0990): 50S ribosomal protein L35 [K02916]
- rpmJ (SCIM_1532): 50S ribosomal protein L36 [K02919]
- SCIM_rRNA01: 16S ribosomal RNA [K01977]
- SCIM_rRNA12: 16S ribosomal RNA [K01977]
- SCIM_rRNA09: 16S ribosomal RNA [K01977]
- SCIM_rRNA04: 16S ribosomal RNA [K01977]
- SCIM_rRNA02: 23S ribosomal RNA [K01980]
- SCIM_rRNA05: 23S ribosomal RNA [K01980]
- SCIM_rRNA11: 23S ribosomal RNA [K01980]
- SCIM_rRNA08: 23S ribosomal RNA [K01980]
- SCIM_rRNA03: 5S ribosomal RNA [K01985]
- SCIM_rRNA10: 5S ribosomal RNA [K01985]
- SCIM_rRNA06: 5S ribosomal RNA [K01985]
- SCIM_rRNA07: 5S ribosomal RNA [K01985]

This pathway is Ribosome - Streptococcus intermedius JTH08.
KEGG pathway sie03010
Class: Genetic Information Processing > Translation
